One subsystem of EMBL GEMs Nocardiopsis alkaliphila YIM 80379, a genome-scale metabolic model of Nocardiopsis alkaliphila YIM 80379: 3 reactions and 4 genes.
The model file names no subsystems; reactions are grouped by the subsystem or pathway that their identifiers have in BiGG, VMH, KEGG or MetaCyc, so a group may be only a fragment of its pathway.

- L-Glutamine + H2O -> L-Glutamate + Ammonium in the cytosol. Glutaminase (EC 6.3.5.5), encoded by WP_017602756.1 or WP_017606119.1.
- L-Glutamate + H2O + Nicotinamide adenine dinucleotide -> 2-Oxoglutarate + H+ + Nicotinamide adenine dinucleotide - reduced + Ammonium in the cytosol. Glutamate dehydrogenase  NAD (EC 1.4.1.4), encoded by WP_017604651.1.
- L-Glutamate + H2O + Nicotinamide adenine dinucleotide phosphate <-> 2-Oxoglutarate + H+ + Nicotinamide adenine dinucleotide phosphate - reduced + Ammonium in the cytosol. Glutamate dehydrogenase (NADP) (EC 1.4.1.4), encoded by WP_017602715.1.

Genes: WP_017604651.1, WP_017602715.1, WP_017602756.1, WP_017606119.1

Subsystem: Glutamate metabolism